NADH dehydrogenase in Christensenella minuta DSM 22607

Genome GCF_003628755.1 (Clostridia); 3 of 15 orthologous groups present.

- NuoI, Formate hydrogenlyase subunit 6/NADH:ubiquinone oxidoreductase 23 kD subunit (chain I) (COG1143; EC 7.1.1.2): B1H56_RS04385 (WP_066518535.1, 596 aa), B1H56_RS05655 (WP_066517968.1, 56 aa), B1H56_RS08410 (WP_066523159.1, 327 aa), B1H56_RS11615 (WP_066519997.1, 199 aa)
  a ubiquinone + NADH + 5 H(+)(in) = a ubiquinol + NAD(+) + 4 H(+)(out)
- NuoF, NADH:ubiquinone oxidoreductase, NADH-binding 51 kD subunit (chain F) (COG1894; EC 7.1.1.2): B1H56_RS03775 (WP_082771156.1, 1032 aa), B1H56_RS04385 (WP_066518535.1, 596 aa), B1H56_RS06280 (WP_066517709.1, 624 aa)
  a ubiquinone + NADH + 5 H(+)(in) = a ubiquinol + NAD(+) + 4 H(+)(out)
- NuoE, NADH:ubiquinone oxidoreductase 24 kD subunit (chain E) (COG1905; EC 7.1.1.2): B1H56_RS03780 (WP_066518789.1, 165 aa), B1H56_RS04400 (WP_066518528.1, 161 aa), B1H56_RS06270 (WP_066517717.1, 80 aa), B1H56_RS06285 (WP_082771077.1, 149 aa)
  a ubiquinone + NADH + 5 H(+)(in) = a ubiquinol + NAD(+) + 4 H(+)(out)
Not found in this genome: NuoB (COG0377), NuoD (COG0649), NuoK (COG0713), NuoA (COG0838), NuoJ (COG0839), NuoC (COG0852), NuoH (COG1005), NuoN (COG1007), NuoM (COG1008), NuoL (COG1009), NuoG (COG1034), NDUFA12 (COG3761)
